L-isoleucine biosynthesis in Cryptococcus neoformans H99

Class: Amino-acid biosynthesis. Proteins placed by automatic annotation (unreviewed entries).

Sub-pathway: 2-oxobutanoate from L-threonine
Step 1 of 1: threonine ammonia-lyase (EC 4.3.1.19). Genes: CNAG_07529 (J9VIL5)
  L-threonine = 2-oxobutanoate + NH4(+) [RHEA:22108]

Sub-pathway: L-isoleucine from 2-oxobutanoate
Step 2 of 4: ketol-acid reductoisomerase (NADP(+)) (EC 1.1.1.86); ketol-acid reductoisomerase [NAD(P)(+)] (EC 1.1.1.383). Genes: CNAG_05725 (J9VP67)
  (2R)-2,3-dihydroxy-3-methylbutanoate + NADP(+) = (2S)-2-acetolactate + NADPH + H(+) [RHEA:22068]
  (2R,3R)-2,3-dihydroxy-3-methylpentanoate + NADP(+) = (S)-2-ethyl-2-hydroxy-3-oxobutanoate + NADPH + H(+) [RHEA:13493]
Step 3 of 4: dihydroxy-acid dehydratase (EC 4.2.1.9). Genes: CNAG_05497 (J9VWV5)
  (2R,3R)-2,3-dihydroxy-3-methylpentanoate = (S)-3-methyl-2-oxopentanoate + H2O [RHEA:27694]
  (2R)-2,3-dihydroxy-3-methylbutanoate = 3-methyl-2-oxobutanoate + H2O [RHEA:24809]

Not placed at a step:
Other members. Genes: CNAG_06421 (J9W108)
